(R)-pantothenate biosynthesis in Anaerotignum lactatifermentans DSM 14214

Class: Cofactor biosynthesis. Proteins placed by automatic annotation (unreviewed entries).

Sub-pathway: (R)-pantoate from 3-methyl-2-oxobutanoate
Step 1 of 2: 3-methyl-2-oxobutanoate hydroxymethyltransferase (EC 2.1.2.11). Genes: panB (SAMN02745138_00839, A0A1M6NEY9)
  (6R)-5,10-methylene-5,6,7,8-tetrahydrofolate + 3-methyl-2-oxobutanoate + H2O = 2-dehydropantoate + (6S)-5,6,7,8-tetrahydrofolate [RHEA:11824]
Step 2 of 2: 2-dehydropantoate 2-reductase (EC 1.1.1.169). Genes: SAMN02745138_01336 (A0A1M6QK75), SAMN02745138_02517 (A0A1M6W4D7)
  (R)-pantoate + NADP(+) = 2-dehydropantoate + NADPH + H(+) [RHEA:16233]

Sub-pathway: (R)-pantothenate from (R)-pantoate and beta-alanine
Step 1 of 1: pantoate--beta-alanine ligase (AMP-forming) (EC 6.3.2.1). Genes: panC (SAMN02745138_00838, A0A1M6NEI6)
  (R)-pantoate + beta-alanine + ATP = (R)-pantothenate + AMP + diphosphate + H(+) [RHEA:10912]
